LPS lipid A biosynthesis in Quadrisphaera setariae

Class: Bacterial outer membrane biogenesis. Proteins placed by automatic annotation (unreviewed entries).

Member: glucosamine-1-phosphate N-acetyltransferase (EC 2.3.1.157); UDP-N-acetylglucosamine diphosphorylase (EC 2.7.7.23). Genes: glmU (FMM08_09810, A0A5C8ZHJ0)
  alpha-D-glucosamine 1-phosphate + acetyl-CoA = N-acetyl-alpha-D-glucosamine 1-phosphate + CoA + H(+) [RHEA:13725]
  N-acetyl-alpha-D-glucosamine 1-phosphate + UTP + H(+) = UDP-N-acetyl-alpha-D-glucosamine + diphosphate [RHEA:13509]
